RNA processing > RNA homeostasis > mRNA stress granule formation > mRNA endoribonuclease (G3BP)
Chenopodium quinoa, MapMan bin assignment (MapMan store resource 546)

Identifier: 16.4.9.1
Parent bin: RNA processing > RNA homeostasis > mRNA stress granule formation

Genes assigned to this bin (10):
aur62025444-ra aur62018039-ra aur62008546-ra aur62015242-ra aur62008795-ra aur62001138-ra aur62021547-ra aur62007909-ra aur62003092-ra aur62016541-ra
